LPS lipid A biosynthesis in Caldicoprobacter faecalis

Class: Bacterial outer membrane biogenesis. Proteins placed by automatic annotation (unreviewed entries).

Member: glucosamine-1-phosphate N-acetyltransferase (EC 2.3.1.157); UDP-N-acetylglucosamine diphosphorylase (EC 2.7.7.23). Genes: glmU (SAMN05444406_12417, A0A1I5XCF6)
  alpha-D-glucosamine 1-phosphate + acetyl-CoA = N-acetyl-alpha-D-glucosamine 1-phosphate + CoA + H(+) [RHEA:13725]
  N-acetyl-alpha-D-glucosamine 1-phosphate + UTP + H(+) = UDP-N-acetyl-alpha-D-glucosamine + diphosphate [RHEA:13509]
